EMBL GEMs Nonlabens sediminis NBRC 100970: Transport, Outer Membrane Porin
Organism: Nonlabens sediminis NBRC 100970
51 reactions and 4 genes.
The model file names no subsystems; reactions are grouped by the subsystem or pathway that their identifiers have in BiGG, VMH, KEGG or MetaCyc, so a group may be only a fragment of its pathway.

- Acetate [extracellular space] <=> Acetate [periplasm]. Acetate transport via diffusion (extracellular to periplasm), encoded by WP_042277210.1 or WP_085775209.1.
- N-Acetyl-D-glucosamine(anhydrous)N-Acetylmuramic acid [extracellular space] <=> N-Acetyl-D-glucosamine(anhydrous)N-Acetylmuramic acid [periplasm]. GlcNAc-anhMurNAc transport via diffusion (extracellular to periplasm), no gene assigned.
- L-Asparagine [extracellular space] <=> L-Asparagine [periplasm]. L-asparagine transport via diffusion (extracellular to periplasm), no gene assigned.
- Arsenite [extracellular space] <=> Arsenite [periplasm]. Arsenite transport via diffusion (extracellular to periplasm), no gene assigned.
- Butyrate (n-C4:0) [extracellular space] <=> Butyrate (n-C4:0) [periplasm]. Butyrate transport via diffusion (extracellular to periplasm), encoded by WP_042277210.1 or WP_085775209.1.
- Calcium [extracellular space] <=> Calcium [periplasm]. Calcium (Ca+2) transport via diffusion (extracellular to periplasm) (EC 3.6.3.8), encoded by WP_042277210.1 or WP_085775209.1.
- Cadmium [extracellular space] <=> Cadmium [periplasm]. Cadmium (Cd+2) transport via diffusion (extracellular to periplasm), encoded by WP_042277210.1 or WP_085775209.1.
- Chloride [extracellular space] <=> Chloride [periplasm]. Chloride (Cl-1) transport via diffusion (extracellular to periplasm), encoded by WP_042277210.1 or WP_085775209.1.
- CO2 [extracellular space] <=> CO2 [periplasm]. CO2 transport via diffusion (extracellular to periplasm), encoded by WP_042277210.1 or WP_085775209.1.
- Co2+ [extracellular space] <=> Co2+ [periplasm]. Cobalt (Co+2) transport via diffusion (extracellular to periplasm), encoded by WP_042277210.1 or WP_085775209.1.
- Cu2+ [extracellular space] <=> Cu2+ [periplasm]. Copper (Cu+2) transport via diffusion (extracellular to periplasm), encoded by WP_042277210.1 or WP_085775209.1.
- D-Alanine [extracellular space] <=> D-Alanine [periplasm]. D-Alanine transport via diffusion (extracellular to periplasm), no gene assigned.
- D Arabinose [extracellular space] <=> D Arabinose [periplasm]. D-arabinose transport via diffusion (extracellular to periplasm), no gene assigned.
- Ethanol [extracellular space] <=> Ethanol [periplasm]. Ethanol transport via diffusion (extracellular to periplasm), encoded by WP_042277210.1 or WP_085775209.1.
- Fe2+ [extracellular space] <=> Fe2+ [periplasm]. Iron (II) transport via diffusion (extracellular to periplasm), encoded by WP_042277210.1 or WP_085775209.1.
- Fe3+ [extracellular space] <=> Fe3+ [periplasm]. Iron (III) transport via diffusion (extracellular to periplasm), encoded by WP_042277210.1 or WP_085775209.1.
- Formate [extracellular space] <=> Formate [periplasm]. Formate transport via diffusion (extracellular to periplasm), encoded by WP_042277210.1 or WP_085775209.1.
- Sn-Glycero-3-phosphoethanolamine [extracellular space] <=> Sn-Glycero-3-phosphoethanolamine [periplasm]. Glycero-3-phosphoethanolamine transport via diffusion (extracellular to periplasm), no gene assigned.
- D-Gluconate [extracellular space] <=> D-Gluconate [periplasm]. D-gluconate transport via diffusion (extracellular to periplasm), no gene assigned.
- D-Glucose [extracellular space] <=> D-Glucose [periplasm]. Glucose transport via diffusion (extracellular to periplasm), no gene assigned.
- D-Glucuronate [extracellular space] <=> D-Glucuronate [periplasm]. D-glucuronat transport via diffusion (extracellular to periplasm), encoded by WP_042277210.1 or WP_085775209.1.
- L-Glutamine [extracellular space] <=> L-Glutamine [periplasm]. L-glutamine transport via diffusion (extracellular to periplasm), no gene assigned.
- Glycerol [extracellular space] <=> Glycerol [periplasm]. Glycerol transport via diffusion (extracellular to periplasm), encoded by WP_042277210.1 or WP_085775209.1.
- H2O [extracellular space] <=> H2O [periplasm]. H2O transport via diffusion (extracellular to periplasm), encoded by WP_042277210.1 or WP_085774535.1 or WP_085775209.1 or WP_085775498.1 (can also be spontaneous).
- H2 [extracellular space] <=> H2 [periplasm]. Hydrogen transport via diffusion (extracellular to periplasm), encoded by WP_042277210.1 or WP_085775209.1.
- H+ [extracellular space] <=> H+ [periplasm]. Proton transport via diffusion (extracellular to periplasm), encoded by WP_042277210.1 or WP_085775209.1.
- L-Isoleucine [extracellular space] <=> L-Isoleucine [periplasm]. L-isoleucine transport via diffusion (extracellular to periplasm), encoded by WP_042277210.1 or WP_085775209.1.
- Myo-Inositol [extracellular space] <=> Myo-Inositol [periplasm]. Inositol transport via diffusion (extracellular to periplasm), no gene assigned.
- Potassium [extracellular space] <=> Potassium [periplasm]. Potassium transport via diffusion (extracellular to periplasm), encoded by WP_042277210.1 or WP_085775209.1.
- L-alanine-L-glutamate [extracellular space] <=> L-alanine-L-glutamate [periplasm]. L-alanyl-L-glutamate transport via diffusion (extracellular to periplasm), no gene assigned.
- L-Leucine [extracellular space] <=> L-Leucine [periplasm]. L-leucine transport via diffusion (extracellular to periplasm), encoded by WP_042277210.1 or WP_085775209.1.
- L-Lysine [extracellular space] <=> L-Lysine [periplasm]. L-lysine transport via diffusion (extracellular to periplasm), encoded by WP_042277210.1 or WP_085775209.1.
- Methanol [extracellular space] <=> Methanol [periplasm]. Methanol transport via diffusion (extracellular to periplasm), encoded by WP_042277210.1 or WP_085775209.1.
- Magnesium [extracellular space] <=> Magnesium [periplasm]. Magnesium (Mg+2) transport via diffusion (extracellular to periplasm), encoded by WP_042277210.1 or WP_085775209.1.
- Mn2+ [extracellular space] <=> Mn2+ [periplasm]. Manganese (Mn+2) transport via diffusion (extracellular to periplasm), encoded by WP_042277210.1 or WP_085775209.1.
- Sodium [extracellular space] <=> Sodium [periplasm]. Sodium transport via diffusion (extracellular to periplasm), encoded by WP_042277210.1 or WP_085775209.1.
- Ammonium [extracellular space] <=> Ammonium [periplasm]. Ammonia transport via diffusion (extracellular to periplasm), encoded by WP_042277210.1 or WP_085775209.1 (can also be spontaneous).
- Nickel [extracellular space] <=> Nickel [periplasm]. Nickel transport via diffusion (extracellular to periplasm), encoded by WP_042277210.1 or WP_085775209.1.
- Nitrite [extracellular space] <=> Nitrite [periplasm]. Nitrite transport via diffusion (extracellular to periplasm), encoded by WP_042277210.1 or WP_085775209.1.
- Nitrate [extracellular space] <=> Nitrate [periplasm]. Nitrate transport via diffusion (extracellular to periplasm), encoded by WP_042277210.1 or WP_085775209.1.
- O2 [extracellular space] <=> O2 [periplasm]. Oxygen transport via diffusion (extracellular to periplasm), no gene assigned.
- Phosphate [extracellular space] <=> Phosphate [periplasm]. Phosphate transport via diffusion (extracellular to periplasm), encoded by WP_042277210.1 or WP_085775209.1.
- Propionate (n-C3:0) [extracellular space] <=> Propionate (n-C3:0) [periplasm]. Propionate transport via diffusion, encoded by WP_042277210.1 or WP_085775209.1.
- Phosphonate [extracellular space] <=> Phosphonate [periplasm]. Phosphonate transport via diffusion (extracellular to periplasm), no gene assigned.
- L-Prolinylglycine [extracellular space] <=> L-Prolinylglycine [periplasm]. L-Prolinylglycine transport via diffusion (extracellular to periplasm), no gene assigned.
- Pyruvate [extracellular space] <=> Pyruvate [periplasm]. Pyruvate transport via diffusion (extracellular to periplasm), encoded by WP_042277210.1 or WP_085775209.1.
- Sulfate [extracellular space] <=> Sulfate [periplasm]. Sulfate transport via diffusion (extracellular to periplasm), encoded by WP_042277210.1 or WP_085775209.1.
- D-tartrate [extracellular space] <=> D-tartrate [periplasm]. D-tartrate transport via diffusion (extracellular to periplasm), no gene assigned.
- Taurine [extracellular space] <=> Taurine [periplasm]. Taurine transport via diffusion (extracellular to periplasm), encoded by WP_042277210.1 or WP_085775209.1.
- L-Valine [extracellular space] <=> L-Valine [periplasm]. L-valine transport via diffusion (extracellular to periplasm), encoded by WP_042277210.1 or WP_085775209.1.
- Zinc [extracellular space] <=> Zinc [periplasm]. Zinc (Zn+2) transport via diffusion (extracellular to periplasm), encoded by WP_042277210.1 or WP_085775209.1.